L-threonine biosynthesis in Fibrisoma limi BUZ 3

Class: Amino-acid biosynthesis. Proteins placed by automatic annotation (unreviewed entries).

Sub-pathway: L-threonine from L-aspartate
Step 1 of 5: aspartate kinase (EC 2.7.2.4). Genes: BN8_06103 (I2GS42), BN8_06261 (I2GSJ2)
  L-aspartate + ATP = 4-phospho-L-aspartate + ADP [RHEA:23776]
Step 1 of 5: aspartate kinase (EC 2.7.2.4); homoserine dehydrogenase (EC 1.1.1.3). Genes: BN8_00249 (I2GBQ7)
  L-aspartate + ATP = 4-phospho-L-aspartate + ADP [RHEA:23776]
  L-homoserine + NAD(+) = L-aspartate 4-semialdehyde + NADH + H(+) [RHEA:15757]
  L-homoserine + NADP(+) = L-aspartate 4-semialdehyde + NADPH + H(+) [RHEA:15761]
Step 2 of 5: aspartate-semialdehyde dehydrogenase (EC 1.2.1.11). Genes: asd (BN8_05710, I2GR52)
  L-aspartate 4-semialdehyde + phosphate + NADP(+) = 4-phospho-L-aspartate + NADPH + H(+) [RHEA:24284]
Step 4 of 5: homoserine kinase (EC 2.7.1.39). Genes: thrB (BN8_04543, I2GN16)
  L-homoserine + ATP = O-phospho-L-homoserine + ADP + H(+) [RHEA:13985]
Step 5 of 5: threonine synthase (EC 4.2.3.1). Genes: BN8_05978 (I2GRS3)
  O-phospho-L-homoserine + H2O = L-threonine + phosphate [RHEA:10840]
